Organism: Neolamprologus brichardi. Proteins placed by automatic annotation (unreviewed entries).

Member: phosphatidate phosphatase (EC 3.1.3.4); diacylglycerol diphosphate phosphatase (EC 3.6.1.75); 2-lysophosphatidate phosphatase (EC 3.1.3.106). Genes: ENSNBRG00000011232.1 (A0A3Q4GX10)
  a 1,2-diacyl-sn-glycero-3-phosphate + H2O = a 1,2-diacyl-sn-glycerol + phosphate [RHEA:27429]
  (9Z)-octadecenoyl-sn-glycero-3-phosphate + H2O = (9Z-octadecenoyl)-glycerol + phosphate [RHEA:50884]
  an N-acylsphing-4-enine 1-phosphate + H2O = an N-acylsphing-4-enine + phosphate [RHEA:33743]
  1,2-dihexadecanoyl-sn-glycero-3-phosphate + H2O = 1,2-dihexadecanoyl-sn-glycerol + phosphate [RHEA:43236]
  sphing-4-enine 1-phosphate + H2O = sphing-4-enine + phosphate [RHEA:27518]
  a monoacyl-sn-glycero-3-phosphate + H2O = a monoacylglycerol + phosphate [RHEA:46736]
  1,2-di-(9Z-octadecenoyl)-sn-glycero-3-phosphate + H2O = 1,2-di-(9Z-octadecenoyl)-sn-glycerol + phosphate [RHEA:43244]
  N-(9Z-octadecenoyl)-ethanolamine phosphate + H2O = N-(9Z-octadecenoyl) ethanolamine + phosphate [RHEA:62160]
  N-(octanoyl)-sphing-4-enine-1-phosphate + H2O = N-octanoylsphing-4-enine + phosphate [RHEA:62040]
  a 1,2-diacyl-sn-glycerol 3-diphosphate + H2O = a 1,2-diacyl-sn-glycero-3-phosphate + phosphate + H(+) [RHEA:27449]
  1-(9Z-octadecenoyl)-sn-glycero-3-phosphate + H2O = 1-(9Z-octadecenoyl)-sn-glycerol + phosphate [RHEA:39835]
  1-hexadecanoyl-2-(9Z-octadecenoyl)-sn-glycero-3-phosphate + H2O = 1-hexadecanoyl-2-(9Z-octadecenoyl)-sn-glycerol + phosphate [RHEA:41255]
  a 1-acyl-sn-glycero-3-phosphate + H2O = a 1-acyl-sn-glycerol + phosphate [RHEA:33155]
Member: phosphatidate phosphatase (EC 3.1.3.4); diacylglycerol diphosphate phosphatase (EC 3.6.1.75); 2-lysophosphatidate phosphatase (EC 3.1.3.106). Genes: ENSNBRG00000015588.1 (A0A3Q4HS28)
  a 1,2-diacyl-sn-glycero-3-phosphate + H2O = a 1,2-diacyl-sn-glycerol + phosphate [RHEA:27429]
  (9Z)-octadecenoyl-sn-glycero-3-phosphate + H2O = (9Z-octadecenoyl)-glycerol + phosphate [RHEA:50884]
  1,2-dihexadecanoyl-sn-glycero-3-phosphate + H2O = 1,2-dihexadecanoyl-sn-glycerol + phosphate [RHEA:43236]
  a monoacyl-sn-glycero-3-phosphate + H2O = a monoacylglycerol + phosphate [RHEA:46736]
  1,2-di-(9Z-octadecenoyl)-sn-glycero-3-phosphate + H2O = 1,2-di-(9Z-octadecenoyl)-sn-glycerol + phosphate [RHEA:43244]
  an N-acylsphing-4-enine 1-phosphate + H2O = an N-acylsphing-4-enine + phosphate [RHEA:33743]
  N-(9Z-octadecenoyl)-ethanolamine phosphate + H2O = N-(9Z-octadecenoyl) ethanolamine + phosphate [RHEA:62160]
  N-(octanoyl)-sphing-4-enine-1-phosphate + H2O = N-octanoylsphing-4-enine + phosphate [RHEA:62040]
  sphing-4-enine 1-phosphate + H2O = sphing-4-enine + phosphate [RHEA:27518]
  a 1,2-diacyl-sn-glycerol 3-diphosphate + H2O = a 1,2-diacyl-sn-glycero-3-phosphate + phosphate + H(+) [RHEA:27449]
  1-(9Z-octadecenoyl)-sn-glycero-3-phosphate + H2O = 1-(9Z-octadecenoyl)-sn-glycerol + phosphate [RHEA:39835]
  a 1-acyl-sn-glycero-3-phosphate + H2O = a 1-acyl-sn-glycerol + phosphate [RHEA:33155]
  1-hexadecanoyl-2-(9Z-octadecenoyl)-sn-glycero-3-phosphate + H2O = 1-hexadecanoyl-2-(9Z-octadecenoyl)-sn-glycerol + phosphate [RHEA:41255]
Member: phosphatidate phosphatase (EC 3.1.3.4); diacylglycerol diphosphate phosphatase (EC 3.6.1.75); 2-lysophosphatidate phosphatase (EC 3.1.3.106). Genes: ENSNBRG00000011232.1 (A0A3Q4GWZ9)
  a 1,2-diacyl-sn-glycero-3-phosphate + H2O = a 1,2-diacyl-sn-glycerol + phosphate [RHEA:27429]
  N-(octanoyl)-sphing-4-enine-1-phosphate + H2O = N-octanoylsphing-4-enine + phosphate [RHEA:62040]
  1,2-di-(9Z-octadecenoyl)-sn-glycero-3-phosphate + H2O = 1,2-di-(9Z-octadecenoyl)-sn-glycerol + phosphate [RHEA:43244]
  sphing-4-enine 1-phosphate + H2O = sphing-4-enine + phosphate [RHEA:27518]
  (9Z)-octadecenoyl-sn-glycero-3-phosphate + H2O = (9Z-octadecenoyl)-glycerol + phosphate [RHEA:50884]
  N-(9Z-octadecenoyl)-ethanolamine phosphate + H2O = N-(9Z-octadecenoyl) ethanolamine + phosphate [RHEA:62160]
  1,2-dihexadecanoyl-sn-glycero-3-phosphate + H2O = 1,2-dihexadecanoyl-sn-glycerol + phosphate [RHEA:43236]
  a monoacyl-sn-glycero-3-phosphate + H2O = a monoacylglycerol + phosphate [RHEA:46736]
  an N-acylsphing-4-enine 1-phosphate + H2O = an N-acylsphing-4-enine + phosphate [RHEA:33743]
  1-(9Z-octadecenoyl)-sn-glycero-3-phosphate + H2O = 1-(9Z-octadecenoyl)-sn-glycerol + phosphate [RHEA:39835]
  a 1,2-diacyl-sn-glycerol 3-diphosphate + H2O = a 1,2-diacyl-sn-glycero-3-phosphate + phosphate + H(+) [RHEA:27449]
  a 1-acyl-sn-glycero-3-phosphate + H2O = a 1-acyl-sn-glycerol + phosphate [RHEA:33155]
  1-hexadecanoyl-2-(9Z-octadecenoyl)-sn-glycero-3-phosphate + H2O = 1-hexadecanoyl-2-(9Z-octadecenoyl)-sn-glycerol + phosphate [RHEA:41255]
Other members. Genes: ENSNBRG00000001239.1 (A0A3Q4G5X0), ENSNBRG00000009888.1 (A0A3Q4GSC0), ENSNBRG00000009465.1 (A0A3Q4GXS8), ENSNBRG00000015965.1 (A0A3Q4HC97), ENSNBRG00000018503.1 (A0A3Q4HT90), ENSNBRG00000024221.1 (A0A3Q4I9L3), ENSNBRG00000024219.1 (A0A3Q4IBT1)

Pathway: phospholipid metabolism (lipid metabolism) in Neolamprologus brichardi.
